IMP biosynthesis via de novo pathway in Thalassospira xianhensis MCCC 1A02616

Class: Purine metabolism. Proteins placed by automatic annotation (unreviewed entries).

Sub-pathway: IMP from 5-formamido-1-(5-phospho-D-ribosyl)imidazole-4-carboxamide
Step 1 of 1: IMP cyclohydrolase (EC 3.5.4.10); phosphoribosylaminoimidazolecarboxamide formyltransferase (EC 2.1.2.3). Genes: purH (TH5_11245, A0A367UD61)
  IMP + H2O = 5-formamido-1-(5-phospho-D-ribosyl)imidazole-4-carboxamide [RHEA:18445]
  (6R)-10-formyltetrahydrofolate + 5-amino-1-(5-phospho-beta-D-ribosyl)imidazole-4-carboxamide = 5-formamido-1-(5-phospho-D-ribosyl)imidazole-4-carboxamide + (6S)-5,6,7,8-tetrahydrofolate [RHEA:22192]

Sub-pathway: N(1)-(5-phospho-D-ribosyl)glycinamide from 5-phospho-alpha-D-ribose 1-diphosphate
Step 1 of 2: amidophosphoribosyltransferase (EC 2.4.2.14). Genes: purF (TH5_06375, A0A367UGH6)
  5-phospho-beta-D-ribosylamine + L-glutamate + diphosphate = 5-phospho-alpha-D-ribose 1-diphosphate + L-glutamine + H2O [RHEA:14905]
Step 2 of 2: phosphoribosylamine--glycine ligase (EC 6.3.4.13). Genes: purD (TH5_13645, A0A367UAU0)
  5-phospho-beta-D-ribosylamine + glycine + ATP = N(1)-(5-phospho-beta-D-ribosyl)glycinamide + ADP + phosphate + H(+) [RHEA:17453]

Sub-pathway: N(2)-formyl-N(1)-(5-phospho-D-ribosyl)glycinamide from N(1)-(5-phospho-D-ribosyl)glycinamide (10-formyl THF route)
Step 1 of 1: phosphoribosylglycinamide formyltransferase 1 (EC 2.1.2.2). Genes: purN (TH5_15750, A0A367UAW3)
  N(1)-(5-phospho-beta-D-ribosyl)glycinamide + (6R)-10-formyltetrahydrofolate = N(2)-formyl-N(1)-(5-phospho-beta-D-ribosyl)glycinamide + (6S)-5,6,7,8-tetrahydrofolate + H(+) [RHEA:15053]

Sub-pathway: 5-amino-1-(5-phospho-D-ribosyl)imidazole from N(2)-formyl-N(1)-(5-phospho-D-ribosyl)glycinamide
Step 1 of 2: phosphoribosylformylglycinamidine synthase (EC 6.3.5.3). Genes: purL (TH5_16070, A0A367U9R7), purS (TH5_16080, A0A367UA88)
  N(2)-formyl-N(1)-(5-phospho-beta-D-ribosyl)glycinamide + L-glutamine + ATP + H2O = 2-formamido-N(1)-(5-O-phospho-beta-D-ribosyl)acetamidine + L-glutamate + ADP + phosphate + H(+) [RHEA:17129]
Step 1 of 2: phosphoribosylformylglycinamidine synthase (EC 6.3.5.3); glutaminase (EC 3.5.1.2). Genes: purQ (TH5_16075, A0A367U9X9)
  N(2)-formyl-N(1)-(5-phospho-beta-D-ribosyl)glycinamide + L-glutamine + ATP + H2O = 2-formamido-N(1)-(5-O-phospho-beta-D-ribosyl)acetamidine + L-glutamate + ADP + phosphate + H(+) [RHEA:17129]
  L-glutamine + H2O = L-glutamate + NH4(+) [RHEA:15889]

Sub-pathway: 5-amino-1-(5-phospho-D-ribosyl)imidazole-4-carboxylate from 5-amino-1-(5-phospho-D-ribosyl)imidazole (N5-CAIR route)
Step 1 of 2: 5-(carboxyamino)imidazole ribonucleotide synthase (EC 6.3.4.18). Genes: purK (TH5_21700, A0A367UA02)
  5-amino-1-(5-phospho-beta-D-ribosyl)imidazole + hydrogencarbonate + ATP = 5-carboxyamino-1-(5-phospho-D-ribosyl)imidazole + ADP + phosphate + 2 H(+) [RHEA:19317]
Step 2 of 2: 5-(carboxyamino)imidazole ribonucleotide mutase (EC 5.4.99.18). Genes: purE (TH5_21705, A0A367U736)
  5-carboxyamino-1-(5-phospho-D-ribosyl)imidazole + H(+) = 5-amino-1-(5-phospho-D-ribosyl)imidazole-4-carboxylate [RHEA:13193]

Sub-pathway: 5-amino-1-(5-phospho-D-ribosyl)imidazole-4-carboxamide from 5-amino-1-(5-phospho-D-ribosyl)imidazole-4-carboxylate
Step 1 of 2: phosphoribosylaminoimidazolesuccinocarboxamide synthase (EC 6.3.2.6). Genes: purC (TH5_16085, A0A367UAT5)
  5-amino-1-(5-phospho-D-ribosyl)imidazole-4-carboxylate + L-aspartate + ATP = (2S)-2-[5-amino-1-(5-phospho-beta-D-ribosyl)imidazole-4-carboxamido]succinate + ADP + phosphate + 2 H(+) [RHEA:22628]
Step 2 of 2: adenylosuccinate lyase (EC 4.3.2.2). Genes: TH5_16120 (A0A367U9S7)
  N(6)-(1,2-dicarboxyethyl)-AMP = fumarate + AMP [RHEA:16853]
  (2S)-2-[5-amino-1-(5-phospho-beta-D-ribosyl)imidazole-4-carboxamido]succinate = 5-amino-1-(5-phospho-beta-D-ribosyl)imidazole-4-carboxamide + fumarate [RHEA:23920]

Sub-pathway: formate from 10-formyl-5,6,7,8-tetrahydrofolate
Step 1 of 1: formyltetrahydrofolate deformylase (EC 3.5.1.10). Genes: purU (TH5_20895, A0A367U8I2), purU (TH5_19725, A0A367U9L5)
  (6R)-10-formyltetrahydrofolate + H2O = (6S)-5,6,7,8-tetrahydrofolate + formate + H(+) [RHEA:19833]
